Cellular respiration > oxidative phosphorylation > cytochrome c reductase complex > component QCR8
Carica papaya, MapMan bin assignment (PLAZA 5.0)

Identifier: 2.4.3.7
Parent bin: Cellular respiration > oxidative phosphorylation > cytochrome c reductase complex

Genes assigned to this bin (1):
- Cpa.g.sc2.267
